Exchange and demand reactions in Jannaschia helgolandensis DSM 14858
Subsystem of EMBL GEMs Jannaschia helgolandensis DSM 14858, a genome-scale metabolic model of Jannaschia helgolandensis DSM 14858. It holds 151 reactions.

Boundary reactions, extracellular space, both ways: D-Glucose; H2O; H+; 2-Phosphoglycolate; L-Leucine; 3'-AMP; 3'-cmp; 3'-GMP; L-alanine-D-glutamate-meso-2,6-diaminoheptanedioate; 3'-UMP; 4-Hydroxybenzaldehyde; 4-Hydroxybenzoate; L-Alanine; Chloride; L-alanine-D-glutamate-meso-2,6-diaminoheptanedioate-D-alanine; Dextrin; Acetaldehyde; Acetate; Choline; Phosphate; Ammonium; Adenine; L-Asparagine; D-Alanine; L-Glutamine; Glycine; L-Arginine; Cys-Gly; Maltose; N-Acetyl-D-glucosamine(anhydrous)N-Acetylmuramic acid; D Arabinose; Fe3+; L-Lysine; Ornithine; L-Aspartate; Potassium; L-Proline; Methanol; Butanesulfonate; Butyrate (n-C4:0); Benzyl alcohol; Benzoate; Calcium; Choline sulfate; Citrate; Magnesium; Mn2+; Co2+; Zinc; Succinate; Formate; Oxalate; CO2; Coenzyme A; Cu2+; Cu+; O2; L-Glutamate; Diacetyl; Decanoate (n-C10:0); Deoxyribose; D-Serine; 1-deoxy-D-xylulose; D-Galacturonate; Ethanolamine; Ethanol; H2; Fe2+; Enterochelin; Fe-enterobactin; Formamide; D-Fructose; D-Glucose 1-phosphate; Sn-Glycero-3-phosphoethanolamine; D-Galactose; Beta D-Galactose; D-Galactonate; D Galactarate; D-Galactarate; Reduced glutathione; D-Gluconate; D-Glucuronate; Glycine betaine; Glycerol; Guanine; Hydrogen sulfide; L-Histidine; 4-Hydroxyphenylacetate; Hypoxanthine; Hexanoate (n-C6:0); Taurine; Isobutyrate; L-Isoleucine; Myo-Inositol; KDO(2)-lipid IV(A); Lactose; D-Malate; Maltoheptaose; D-Mannose 6-phosphate; Two linked disacharide pentapeptide murein units (uncrosslinked, middle of chain); Two disacharide linked murein units, pentapeptide crosslinked tetrapeptide (A2pm->D-ala) (middle of chain); Three disacharide linked murein units (pentapeptide crosslinked tetrapeptide (A2pm->D-ala) tetrapeptide corsslinked tetrapeptide (A2pm->D-ala)) (middle of chain); Two disacharide linked murein units, tetrapeptide corsslinked tetrapeptide (A2pm->D-ala) (middle of chain); Three disacharide linked murein units (tetrapeptide crosslinked tetrapeptide (A2pm->D-ala) & tetrapeptide corsslinked tetrapeptide (A2pm->D-ala)) (middle of chain); Two linked disacharide pentapeptide and tetrapeptide murein units (uncrosslinked, middle of chain); Two linked disacharide tetrapeptide murein units (uncrosslinked, middle of chain); Two linked disacharide tetrapeptide and tripeptide murein units (uncrosslinked, middle of chain); Two linked disacharide pentapeptide and tripeptide murein units (uncrosslinked, middle of chain); Melibiose; L-Methionine; Molybdate; Undecaprenyl diphosphate; Methanesulfonate; NMN; Nitrite; Nitrate; Undecaprenyl diphosphate galactose-rhamnose-mannose-abequose-acetyl; Octanoate (n-C8:0); Phenylacetic acid; Phthiocerol dimycocerosate A (Mtb); (R)-Pantothenate; Propionate (n-C3:0); L-Prolinylglycine; Putrescine; Pyruvate; Sulfate; L-Valine; Raffinose; Ribitol; Spermidine; D-Ribose; Salmochelin-S4-Fe-III; Salmochelin-S4; D-Sorbitol; Sulfite; Sulfur; Sucrose; L-tartrate; Thiamin; Toluene; Trehalose; Thiosulfate; Undecaprenyl phosphate; Vanillin; Xanthine; D-Xylose.
Boundary reactions, cytosol, leaves the system: 5'-deoxyribose; Bis-molybdopterin guanine dinucleotide; Heme O; Lipoate (protein bound); Siroheme.